2-deoxy-D-ribose 1-phosphate degradation in Paenibacillus ferrarius

Class: Carbohydrate degradation. Proteins placed by automatic annotation (unreviewed entries).

Sub-pathway: D-glyceraldehyde 3-phosphate and acetaldehyde from 2-deoxy-alpha-D-ribose 1-phosphate
Step 2 of 2: deoxyribose-phosphate aldolase (EC 4.1.2.4). Genes: deoC (BC351_22585, A0A1V4HM05)
  2-deoxy-D-ribose 5-phosphate = D-glyceraldehyde 3-phosphate + acetaldehyde [RHEA:12821]
